A KEGG organism pathway
Organism: Celerinatantimonas diazotrophica (Prokaryotes > Bacteria > other Gammaproteobacteria > Celerinatantimonas)
The steps and any description are KEGG's general ones. This genome's genes are matched to them by orthology.

## Reaction sequence 1
Step 1: Chorismate <=> Isochorismate (R01717, EC 5.4.4.2). Catalysed by menaquinone-specific isochorismate synthase: menF (CEDIAZO_00457).
Step 2: Isochorismate => 2-Succinyl-5-enolpyruvyl-6-hydroxy-3-cyclohexene-1-carboxylate. Isochorismate + 2-Oxoglutarate <=> 2-Succinyl-5-enolpyruvyl-6-hydroxy-3-cyclohexene-1-carboxylate + CO2 (R08165, EC 2.2.1.9). Catalysed by 2-succinyl-5-enolpyruvyl-6-hydroxy-3-cyclohexene-1-carboxylate synthase: menD_1 (CEDIAZO_00456), menD_2 (CEDIAZO_02907).
Step 3: 2-Succinyl-5-enolpyruvyl-6-hydroxy-3-cyclohexene-1-carboxylate => (1R,6R)-6-Hydroxy-2-succinylcyclohexa-2,4-diene-1-carboxylate. 2-Succinyl-5-enolpyruvyl-6-hydroxy-3-cyclohexene-1-carboxylate <=> (1R,6R)-6-Hydroxy-2-succinylcyclohexa-2,4-diene-1-carboxylate + Pyruvate (R08166, EC 4.2.99.20). Catalysed by 2-succinyl-6-hydroxy-2,4-cyclohexadiene-1-carboxylate synthase: menH_1 (CEDIAZO_00455).
Step 4: (1R,6R)-6-Hydroxy-2-succinylcyclohexa-2,4-diene-1-carboxylate => 2-Succinylbenzoate. 2-Succinylbenzoate + H2O <=> (1R,6R)-6-Hydroxy-2-succinylcyclohexa-2,4-diene-1-carboxylate (R04031, EC 4.2.1.113). Catalysed by o-succinylbenzoate synthase: menC (CEDIAZO_00453).
Step 5: 2-Succinylbenzoate => 2-Succinylbenzoyl-CoA. ATP + 2-Succinylbenzoate + CoA <=> AMP + Diphosphate + 2-Succinylbenzoyl-CoA (R04030, EC 6.2.1.26). Catalysed by o-succinylbenzoate---CoA ligase: menE_2 (CEDIAZO_00452).
Step 6: 2-Succinylbenzoyl-CoA <=> 1,4-Dihydroxy-2-naphthoyl-CoA. 2-Succinylbenzoyl-CoA <=> 1,4-Dihydroxy-2-naphthoyl-CoA + H2O (R07263, EC 4.1.3.36). Catalysed by naphthoate synthase: menB (CEDIAZO_00454).
Step 7: 1,4-Dihydroxy-2-naphthoyl-CoA => 1,4-Dihydroxy-2-naphthoate. 1,4-Dihydroxy-2-naphthoyl-CoA + H2O <=> 1,4-Dihydroxy-2-naphthoate + CoA (R07262, EC 3.1.2.28). Catalysed by 1,4-dihydroxy-2-naphthoyl-CoA hydrolase: CEDIAZO_01657.
Step 8: 1,4-Dihydroxy-2-naphthoate + all-trans-Polyprenyl diphosphate => Demethylmenaquinol. all-trans-Polyprenyl diphosphate + 1,4-Dihydroxy-2-naphthoate <=> Demethylmenaquinol + Diphosphate + CO2 (R10757, EC 2.5.1.74). Catalysed by 1,4-dihydroxy-2-naphthoate polyprenyltransferase: menA (CEDIAZO_00458).
Step 9: Demethylmenaquinol => Menaquinol. Demethylmenaquinol + S-Adenosyl-L-methionine <=> Menaquinol + S-Adenosyl-L-homocysteine (R09736, EC 2.1.1.163). Catalysed by demethylmenaquinone methyltransferase / 2-methoxy-6-polyprenyl-1,4-benzoquinol methylase: ubiE (CEDIAZO_00014).

## Reaction sequence 2
Step 1: Chorismate <=> 4-Hydroxybenzoate. 4-Hydroxybenzoate + Pyruvate <=> Chorismate (R01302, EC 4.1.3.40). Catalysed by chorismate lyase: ubiC (CEDIAZO_00589).
Step 2: 4-Hydroxybenzoate + all-trans-Polyprenyl diphosphate => 4-Hydroxy-3-polyprenylbenzoate. all-trans-Polyprenyl diphosphate + 4-Hydroxybenzoate <=> 4-Hydroxy-3-polyprenylbenzoate + Diphosphate (R05000, EC 2.5.1.39). Catalysed by 4-hydroxybenzoate polyprenyltransferase: ubiA (CEDIAZO_00590).
Step 3: 4-Hydroxy-3-polyprenylbenzoate => 2-Polyprenylphenol. 2-Polyprenylphenol + CO2 <=> 4-Hydroxy-3-polyprenylbenzoate (R04985, EC 4.1.1.98). Catalysed by 4-hydroxy-3-polyprenylbenzoate decarboxylase: ubiD (CEDIAZO_03689); flavin prenyltransferase: ecdB (CEDIAZO_00539), ubiX (CEDIAZO_01640).
Step 4: 2-Polyprenylphenol => 2-Polyprenyl-6-hydroxyphenol. 2-Polyprenylphenol + NADPH + H+ + Oxygen <=> 2-Polyprenyl-6-hydroxyphenol + NADP+ + H2O (R08768, EC 1.14.13.240). Catalysed by 2-polyprenylphenol 6-hydroxylase: ubiI (CEDIAZO_00900).
Step 5: 2-Polyprenyl-6-hydroxyphenol => 2-Polyprenyl-6-methoxyphenol. 2-Polyprenyl-6-hydroxyphenol + S-Adenosyl-L-methionine <=> 2-Polyprenyl-6-methoxyphenol + S-Adenosyl-L-homocysteine (R08769, EC 2.1.1.222). Catalysed by 2-polyprenyl-6-hydroxyphenyl methylase / 3-demethylubiquinone-9 3-methyltransferase: ubiG (CEDIAZO_01297).
Step 6: 2-Polyprenyl-6-methoxyphenol => 2-Methoxy-6-all-trans-polyprenyl-1,4-benzoquinol. 2-Polyprenyl-6-methoxyphenol + Oxygen <=> 2-Methoxy-6-all-trans-polyprenyl-1,4-benzoquinol + H2O (R12658, EC 1.14.13.-). Catalysed by 2-octaprenyl-6-methoxyphenol hydroxylase: ubiH (CEDIAZO_00899).
Step 7: 2-Methoxy-6-all-trans-polyprenyl-1,4-benzoquinol => 5-Methoxy-2-methyl-3-(all-trans-polyprenyl)benzene-1,4-diol. S-Adenosyl-L-methionine + 2-Methoxy-6-all-trans-polyprenyl-1,4-benzoquinol <=> S-Adenosyl-L-homocysteine + 5-Methoxy-2-methyl-3-(all-trans-polyprenyl)benzene-1,4-diol (R09737, EC 2.1.1.201). Catalysed by demethylmenaquinone methyltransferase / 2-methoxy-6-polyprenyl-1,4-benzoquinol methylase: ubiE.
Step 8: 5-Methoxy-2-methyl-3-(all-trans-polyprenyl)benzene-1,4-diol => 3-Demethylubiquinol. 5-Methoxy-2-methyl-3-(all-trans-polyprenyl)benzene-1,4-diol + Reduced acceptor + Oxygen <=> 3-Demethylubiquinol + Acceptor + H2O (R12067, EC 1.14.99.60). Catalysed by 3-demethoxyubiquinol 3-hydroxylase: ubiF (CEDIAZO_02438).
Step 9: 3-Demethylubiquinol => Ubiquinol. S-Adenosyl-L-methionine + 3-Demethylubiquinol <=> S-Adenosyl-L-homocysteine + Ubiquinol (R12657, EC 2.1.1.64). Catalysed by 2-polyprenyl-6-hydroxyphenyl methylase / 3-demethylubiquinone-9 3-methyltransferase: ubiG.

## Reaction sequence 3
Step 1: Chorismate <=> 4-Hydroxybenzoate. Reaction R01302 (ubiC), as in step 1 of reaction sequence 2.
Step 2: 4-Hydroxybenzoate + all-trans-Polyprenyl diphosphate => 4-Hydroxy-3-polyprenylbenzoate. Reaction R05000 (ubiA), as in step 2 of reaction sequence 2.
Step 3: 4-Hydroxy-3-polyprenylbenzoate => 2-Polyprenylphenol. Reaction R04985 (ubiD, ecdB, ubiX), as in step 3 of reaction sequence 2.
Step 4: 2-Polyprenylphenol => 2-Polyprenyl-6-hydroxyphenol. 2-Polyprenylphenol + Prephenate + Acceptor <=> 2-Polyprenyl-6-hydroxyphenol + Phenylpyruvate + CO2 + Reduced acceptor (R13439, EC 1.97.1.15). Catalysed by 2-(all-trans-polyprenyl)phenol 6-hydroxylase (prephenate) UbiU: yhbU (CEDIAZO_01448); 2-(all-trans-polyprenyl)phenol 6-hydroxylase (prephenate) UbiV: CEDIAZO_01447.
Step 5: 2-Polyprenyl-6-hydroxyphenol => 2-Polyprenyl-6-methoxyphenol. Reaction R08769 (ubiG), as in step 5 of reaction sequence 2.
Step 6: 2-Polyprenyl-6-methoxyphenol => 2-Methoxy-6-all-trans-polyprenyl-1,4-benzoquinol. 2-Polyprenyl-6-methoxyphenol + Prephenate + Acceptor <=> 2-Methoxy-6-all-trans-polyprenyl-1,4-benzoquinol + Phenylpyruvate + CO2 + Reduced acceptor (R13440, EC 1.97.1.15). Catalysed by 2-(all-trans-polyprenyl)phenol 6-hydroxylase (prephenate) UbiU: yhbU; 2-(all-trans-polyprenyl)phenol 6-hydroxylase (prephenate) UbiV: CEDIAZO_01447.
Step 7: 2-Methoxy-6-all-trans-polyprenyl-1,4-benzoquinol => 5-Methoxy-2-methyl-3-(all-trans-polyprenyl)benzene-1,4-diol. Reaction R09737 (ubiE), as in step 7 of reaction sequence 2.
Step 8: 5-Methoxy-2-methyl-3-(all-trans-polyprenyl)benzene-1,4-diol => 3-Demethylubiquinol. 5-Methoxy-2-methyl-3-(all-trans-polyprenyl)benzene-1,4-diol + Prephenate + Acceptor <=> 3-Demethylubiquinol + Phenylpyruvate + CO2 + Reduced acceptor (R13441, EC 1.97.1.15). Catalysed by 2-(all-trans-polyprenyl)phenol 6-hydroxylase (prephenate) UbiU: yhbU; 2-(all-trans-polyprenyl)phenol 6-hydroxylase (prephenate) UbiV: CEDIAZO_01447.
Step 9: 3-Demethylubiquinol => Ubiquinol. Reaction R12657 (ubiG), as in step 9 of reaction sequence 2.

## Further reactions
- Phylloquinone => Phylloquinol. Phylloquinone + NADH + H+ <=> Phylloquinol + NAD+ (R03816, EC 1.6.5.2). Catalysed by NAD(P)H dehydrogenase (quinone): fldP (CEDIAZO_01509), wrbA (CEDIAZO_03121); NAD(P)H dehydrogenase (quinone): qorB (CEDIAZO_01481).
- Links 2-Polyprenyl-3-methyl-6-methoxy-1,4-benzoquinone and 2-Polyprenyl-3-methyl-5-hydroxy-6-methoxy-1,4-benzoquinone. 2-Polyprenyl-3-methyl-6-methoxy-1,4-benzoquinone + Reduced acceptor + Oxygen <=> 2-Polyprenyl-3-methyl-5-hydroxy-6-methoxy-1,4-benzoquinone + Acceptor + H2O (R08775, EC 1.14.13.-). Catalysed by 3-demethoxyubiquinol 3-hydroxylase: ubiF.
- Menaquinone => Menaquinol. Menaquinone + H+ + NADH <=> Menaquinol + NAD+ (R02964, EC 1.6.5.2). Catalysed by NAD(P)H dehydrogenase (quinone): fldP, wrbA; NAD(P)H dehydrogenase (quinone): qorB.
- 2-Polyprenyl-6-methoxyphenol + Oxygen <=> 2-Polyprenyl-6-methoxy-1,4-benzoquinone + H2O (R08773, EC 1.14.13.-). Catalysed by 2-octaprenyl-6-methoxyphenol hydroxylase: ubiH.
- 2-Polyprenyl-6-methoxy-1,4-benzoquinone + S-Adenosyl-L-methionine <=> 2-Polyprenyl-3-methyl-6-methoxy-1,4-benzoquinone + S-Adenosyl-L-homocysteine (R08774). Catalysed by demethylmenaquinone methyltransferase / 2-methoxy-6-polyprenyl-1,4-benzoquinol methylase: ubiE.

## Other genes on the map
- ubiJ_2 (CEDIAZO_01449): Ubiquinone biosynthesis accessory factor UbiJ [K24843]

This pathway is Ubiquinone and other terpenoid-quinone biosynthesis - Celerinatantimonas diazotrophica.
KEGG pathway cdiz00130
Class: Metabolism > Metabolism of cofactors and vitamins

Ubiquinone (UQ), also called coenzyme Q, and plastoquinone (PQ) are electron carriers in oxidative phosphorylation and photosynthesis, respectively. The quinoid nucleus of ubiquinone is derived from the shikimate pathway; 4-hydroxybenzoate is directly formed from chorismate in bacteria, while it can be formed from either chorismate or tyrosine in yeast. The following biosynthesis of terpenoid moiety involves reactions of prenylation, decarboxylation, and three hydroxylations alternating with three methylations. The order of these reactions are somewhat different between bacteria and yeast. Phylloquinone (vitamin K1), menaquinone (vitamin K2), and tocopherol (vitamin E) are fat-soluble vitamins. Phylloquinone is a compound present in all photosynthetic plants serving as a cofactor for photosystem I-mediated electron transport. Menaquinone is an obligatory component of the electron-transfer pathway in bacteria.

## Modules complete in this genome
- Menaquinone biosynthesis, chorismate (+ polyprenyl-PP) => menaquinol (M00116)
- Ubiquinone biosynthesis, prokaryotes, chorismate (+ polyprenyl-PP) => ubiquinol (M00117)
- Ubiquinone biosynthesis, O2-independent, prokaryotes, chorismate (+ polyprenyl-PP) => ubiquinol (M00989)
